MapMan bin: protein > folding > prefoldin and trigger factor;protein
Species: Chlamydomonas reinhardtii
Database: MapMan bin assignment (MapMan 3, JGI v5.5)
Parent bin: protein > folding
Child terms with annotated genes: protein > folding > prefoldin and trigger factor;protein > folding (3)

protein > folding > prefoldin and trigger factor;protein > folding (3):
CHLRE_06g261650v5 CHLRE_07g342250v5 CHLRE_01g001750v5
